Isopentenyl diphosphate biosynthesis via DXP pathway in Bauldia litoralis

Class: Isoprenoid biosynthesis. Proteins placed by automatic annotation (unreviewed entries).

Sub-pathway: isopentenyl diphosphate from 1-deoxy-D-xylulose 5-phosphate
Step 1 of 6: 1-deoxy-D-xylulose-5-phosphate reductoisomerase (EC 1.1.1.267). Genes: dxr (SAMN02982931_00969, A0A1G6AX45)
  2-C-methyl-D-erythritol 4-phosphate + NADP(+) = 1-deoxy-D-xylulose 5-phosphate + NADPH + H(+) [RHEA:13717]
Step 3 of 6: 4-(cytidine 5'-diphospho)-2-C-methyl-D-erythritol kinase (EC 2.7.1.148). Genes: ispE (SAMN02982931_02169, A0A1G6C841)
  4-CDP-2-C-methyl-D-erythritol + ATP = 4-CDP-2-C-methyl-D-erythritol 2-phosphate + ADP + H(+) [RHEA:18437]
Step 4 of 6: 2-C-methyl-D-erythritol 2,4-cyclodiphosphate synthase (EC 4.6.1.12); 2-C-methyl-D-erythritol 4-phosphate cytidylyltransferase (EC 2.7.7.60). Genes: ispDF (SAMN02982931_01029, A0A1G6AZE6)
  4-CDP-2-C-methyl-D-erythritol 2-phosphate = 2-C-methyl-D-erythritol 2,4-cyclic diphosphate + CMP [RHEA:23864]
  2-C-methyl-D-erythritol 4-phosphate + CTP + H(+) = 4-CDP-2-C-methyl-D-erythritol + diphosphate [RHEA:13429]
Step 5 of 6: (E)-4-hydroxy-3-methylbut-2-enyl-diphosphate synthase (flavodoxin) (EC 1.17.7.3). Genes: ispG (SAMN02982931_02054, A0A1G6BZV4)
  (2E)-4-hydroxy-3-methylbut-2-enyl diphosphate + oxidized [flavodoxin] + H2O + 2 H(+) = 2-C-methyl-D-erythritol 2,4-cyclic diphosphate + reduced [flavodoxin] [RHEA:43604]
Step 6 of 6: 4-hydroxy-3-methylbut-2-enyl diphosphate reductase (EC 1.17.7.4). Genes: ispH (SAMN02982931_02135, A0A1G6C6Y0)
  isopentenyl diphosphate + 2 oxidized [2Fe-2S]-[ferredoxin] + H2O = (2E)-4-hydroxy-3-methylbut-2-enyl diphosphate + 2 reduced [2Fe-2S]-[ferredoxin] + 2 H(+) [RHEA:24488]
  dimethylallyl diphosphate + 2 oxidized [2Fe-2S]-[ferredoxin] + H2O = (2E)-4-hydroxy-3-methylbut-2-enyl diphosphate + 2 reduced [2Fe-2S]-[ferredoxin] + 2 H(+) [RHEA:24825]
